Organism: Natrarchaeobaculum aegyptiacum. Proteins placed by automatic annotation (unreviewed entries).

Sub-pathway: (S)-malate from fumarate
Step 1 of 1: fumarate hydratase (EC 4.2.1.2). Genes: aspA (B1756_18805, A0A2Z2HW71)
  (S)-malate = fumarate + H2O [RHEA:12460]

Sub-pathway: isocitrate from oxaloacetate
Step 1 of 2: citrate synthase (unknown stereospecificity) (EC 2.3.3.16); citrate (Si)-synthase (EC 2.3.3.1). Genes: B1756_13090 (A0A2Z2HXY0)
  oxaloacetate + acetyl-CoA + H2O = citrate + CoA + H(+) [RHEA:16845]

Sub-pathway: succinate from succinyl-CoA (ligase route)
Step 1 of 1: succinate--CoA ligase (ADP-forming) (EC 6.2.1.5); succinate--CoA ligase (GDP-forming) (EC 6.2.1.4). Genes: sucD (B1756_14790, A0A2Z2HYJ9), sucC (B1756_14795, A0A2Z2I2B2)
  succinate + ATP + CoA = succinyl-CoA + ADP + phosphate [RHEA:17661]
  GTP + succinate + CoA = succinyl-CoA + GDP + phosphate [RHEA:22120]

Pathway: tricarboxylic acid cycle (carbohydrate metabolism) in Natrarchaeobaculum aegyptiacum.
